Mureine biosynthesis in Zhouia spongiae HN-Y44

Genome GCF_022760175.1 (Bacteroidota); 11 of 11 orthologous groups present.

- MurA, UDP-N-acetylglucosamine enolpyruvyl transferase (COG0766; EC 2.5.1.7): MQE36_RS11900 (WP_242936198.1, 436 aa)
- MurB, UDP-N-acetylmuramate dehydrogenase (COG0812; 1.3.1.98): MQE36_RS01285 (WP_242937399.1, 338 aa)
- MurC, UDP-N-acetylmuramate-alanine ligase (COG0773; EC 6.3.2.8): MQE36_RS01785 (WP_242937490.1, 448 aa), MQE36_RS08610 (WP_242938749.1, 451 aa)
- MurD, UDP-N-acetylmuramoylalanine-D-glutamate ligase (COG0771; EC 6.3.2.9): MQE36_RS01800 (WP_242937493.1, 444 aa)
- MurE, UDP-N-acetylmuramyl tripeptide synthase (COG0769; EC 6.3.2.13): MQE36_RS01810 (WP_242937495.1, 487 aa)
- MurF, UDP-N-acetylmuramyl pentapeptide synthase (COG0770; EC 6.3.2.10): MQE36_RS08135 (WP_242938662.1, 423 aa)
- Rfe, UDP-N-acetylmuramyl pentapeptide phosphotransferase/UDP-N-acetylglucosamine-1-phosphate transferase (COG0472; EC 2.7.8.13): MQE36_RS01805 (WP_242937494.1, 412 aa), MQE36_RS12540 (WP_242936321.1, 368 aa), MQE36_RS15605 (WP_242936898.1, 385 aa)
- MurG, UDP-N-acetylglucosamine:LPS N-acetylglucosamine transferase (COG0707; EC 2.4.1.227): MQE36_RS01790 (WP_242937491.1, 363 aa)
- MurI, Glutamate racemase (COG0796; EC 5.1.1.3): MQE36_RS02090 (WP_242937549.1, 262 aa)
- DdlA, D-alanine-D-alanine ligase (COG1181; EC 6.3.2.4): MQE36_RS01155 (WP_242937374.1, 327 aa)
- Alr, Alanine racemase (COG0787; EC 5.1.1.1): MQE36_RS05950 (WP_242938258.1, 369 aa)
